Organism: Burkholderia lata. Proteins placed by automatic annotation (unreviewed entries).

Other members. Genes: Bcep18194_A4587 (Q39H83)

Pathway: L-methionine biosynthesis via salvage pathway (amino-acid biosynthesis) in Burkholderia lata.
